FoF1-type ATP synthase in Parachlamydia acanthamoebae UV-7

Genome GCF_000253035.1 (Chlamydiota); 9 of 12 orthologous groups present.

- AtpA, FoF1-type ATP synthase, alpha subunit (COG0056; EC 7.1.2.2): PUV_RS11015 (WP_013925514.1, 504 aa)
  ATP + H2O + 4 H(+)(in) = ADP + phosphate + 5 H(+)(out)
- AtpD, FoF1-type ATP synthase, beta subunit (COG0055; EC 7.1.2.2): PUV_RS11005 (WP_006342469.1, 469 aa)
  ATP + H2O + 4 H(+)(in) = ADP + phosphate + 5 H(+)(out)
- AtpG, FoF1-type ATP synthase, gamma subunit (COG0224; EC 7.1.2.2): PUV_RS11010 (WP_013925513.1, 286 aa)
  ATP + H2O + 4 H(+)(in) = ADP + phosphate + 5 H(+)(out)
- AtpH, FoF1-type ATP synthase, delta subunit (COG0712; EC 7.1.2.2): PUV_RS11020 (WP_013925515.1, 183 aa)
  ATP + H2O + 4 H(+)(in) = ADP + phosphate + 5 H(+)(out)
- AtpC, FoF1-type ATP synthase, epsilon subunit (COG0355; EC 7.1.2.2): PUV_RS11000 (WP_006342468.1, 83 aa)
  ATP + H2O + 4 H(+)(in) = ADP + phosphate + 5 H(+)(out)
- AtpB, FoF1-type ATP synthase, membrane subunit a (COG0356; EC 7.1.2.2): PUV_RS11035 (WP_006342475.1, 252 aa)
  ATP + H2O + 4 H(+)(in) = ADP + phosphate + 5 H(+)(out)
- AtpF, FoF1-type ATP synthase, membrane subunit b or b' (COG0711; EC 7.1.2.2): PUV_RS11025 (WP_006342473.1, 161 aa)
  ATP + H2O + 4 H(+)(in) = ADP + phosphate + 5 H(+)(out)
- AtpE, FoF1-type ATP synthase, membrane subunit c/Archaeal/vacuolar-type H+-ATPase, subunit K (COG0636; EC 7.1.2.2): PUV_RS10875 (WP_006342246.1, 142 aa), PUV_RS11030 (WP_006342474.1, 77 aa)
  ATP + H2O + 4 H(+)(in) = ADP + phosphate + 5 H(+)(out)
- AtpZ, FoF1-type ATP synthase AtpZ/Atp1/AtpQ subunit, putative Ca2+/Mg2+ transporter (COG5336; EC 7.1.2.2): PUV_RS11045 (WP_006342477.1, 74 aa)
  ATP + H2O + 4 H(+)(in) = ADP + phosphate + 5 H(+)(out)
Not found in this genome: AtpI (COG3312), Atp1 (COG5756), AtpR (COG5757)
